L-proline biosynthesis in Octadecabacter ascidiaceicola

Class: Amino-acid biosynthesis. Proteins placed by automatic annotation (unreviewed entries).

Sub-pathway: L-glutamate 5-semialdehyde from L-glutamate
Step 1 of 2: glutamate 5-kinase (EC 2.7.2.11). Genes: proB (OCA8868_00310, A0A238JKY4)
  L-glutamate + ATP = L-glutamyl 5-phosphate + ADP [RHEA:14877]
Step 2 of 2: glutamate-5-semialdehyde dehydrogenase (EC 1.2.1.41). Genes: proA (OCA8868_00309, A0A238JNH9)
  L-glutamate 5-semialdehyde + phosphate + NADP(+) = L-glutamyl 5-phosphate + NADPH + H(+) [RHEA:19541]

Sub-pathway: L-proline from L-glutamate 5-semialdehyde
Step 1 of 1: pyrroline-5-carboxylate reductase (EC 1.5.1.2). Genes: proC (OCA8868_01026, A0A238JTK2)
  L-proline + NADP(+) = (S)-1-pyrroline-5-carboxylate + NADPH + 2 H(+) [RHEA:14109]
  L-proline + NAD(+) = (S)-1-pyrroline-5-carboxylate + NADH + 2 H(+) [RHEA:14105]
